Organism: Zea mays. Proteins placed by automatic annotation (unreviewed entries).

Sub-pathway: L-valine from pyruvate
Step 1 of 4: acetolactate synthase (EC 2.2.1.6). Genes: B4G0C6, B6U4G3, C0PKS4, LOC100274341 (K7TWQ8)
  2 pyruvate + H(+) = (2S)-2-acetolactate + CO2 [RHEA:25249]
Step 2 of 4: ketol-acid reductoisomerase (NADP(+)) (EC 1.1.1.86); ketol-acid reductoisomerase [NAD(P)(+)] (EC 1.1.1.383). Genes: B4FFZ2, B6TF69, C0PC62, Zm00001eb344300 (A0A1D6FKV6), LOC100193695 (A0A804NG04)
  (2R)-2,3-dihydroxy-3-methylbutanoate + NADP(+) = (2S)-2-acetolactate + NADPH + H(+) [RHEA:22068]
  (2R,3R)-2,3-dihydroxy-3-methylpentanoate + NADP(+) = (S)-2-ethyl-2-hydroxy-3-oxobutanoate + NADPH + H(+) [RHEA:13493]
Step 3 of 4: dihydroxy-acid dehydratase (EC 4.2.1.9). Genes: B4FWX5
  (2R)-2,3-dihydroxy-3-methylbutanoate = 3-methyl-2-oxobutanoate + H2O [RHEA:24809]
  (2R,3R)-2,3-dihydroxy-3-methylpentanoate = (S)-3-methyl-2-oxopentanoate + H2O [RHEA:27694]
Step 3 of 4: dihydroxy-acid dehydratase (EC 4.2.1.9). Genes: LOC100384514 (C0P869)
  (2R,3R)-2,3-dihydroxy-3-methylpentanoate = (S)-3-methyl-2-oxopentanoate + H2O [RHEA:27694]
  (2R)-2,3-dihydroxy-3-methylbutanoate = 3-methyl-2-oxobutanoate + H2O [RHEA:24809]

Not placed at a step:
Other members. Genes: B4FA74, B6TXK4, B7ZZM4, C0HIZ0, LOC100381801 (A0A1D6HCR9), LOC100273676 (A0A804LVB3), LOC100279727 (A0A804MUJ0), Zm00001eb154700 (A0A804NE79), LOC100193695 (A0A804NG05), LOC100284799 (A0A804NT57), Zm00001eb344300 (A0A804QPS9), A0ACM8QJ19

Pathway: L-valine biosynthesis (amino-acid biosynthesis) in Zea mays.
